Organism: Solanum lycopersicum
Source: MapMan bin assignment (PLAZA 5.0)

Genes assigned to this bin (11):
Solyc10g083060.1 LOC101255597 Solyc02g030490.2 LOC101245491 LOC101248437 LOC101250028 Solyc02g030530.1 LOC101245798 Solyc02g066830.4 LOC101259102 LOC101265248

MapMan bin: RNA processing > mRNA sequestration > mRNA endoribonuclease (G3BP)
Identifier: 16.8.1
Parent bin: RNA processing > mRNA sequestration
